EMBL GEMs Thermosipho africanus TCF52B: Amino acids and related molecules
Organism: Thermosipho africanus TCF52B
5 reactions and 3 genes.
The model file names no subsystems; reactions are grouped by the subsystem or pathway that their identifiers have in BiGG, VMH, KEGG or MetaCyc, so a group may be only a fragment of its pathway.

1. D alanyl aminopeptidase, EC 3.4.13.22
   D-Alanyl-D-alanine + H2O => 2 D-Alanine  (extracellular space)
   Genes: WP_012579426.1

2. Imidazolonepropionase, EC 3.5.2, 3.5.2.7
   H2O + 4-Imidazolone-5-propanoate => N-Formimidoyl-L-glutamate  (cytosol)
   Genes: WP_012579585.1

3. Ornithine carbamoyltransferase, EC 2.1.3.3
   Carbamoyl phosphate + L Ornithine <=> L-Citrulline + H+ + Phosphate  (cytosol)
   Genes: WP_012579515.1

4. 5 deoxyribos 5 ylhomocysteinase, EC 4.4.1.21
   H2O + S-Ribosyl-L-homocysteine => L-Homocysteine + D-Ribose  (cytosol)

5. 2 keto 4 methylthiobutyrate transamination
   L-Aspartate + 2-keto-4-methylthiobutyrate => L-Methionine + Oxaloacetate  (cytosol)